AGORA2 Corynebacterium ammoniagenes DSM 20306: Valine, leucine, and isoleucine metabolism
Organism: Corynebacterium ammoniagenes DSM 20306
31 reactions and 25 genes.

reaction | equation | compartment | EC | gene rule | PMID
3HBCOAHL: 3-hydroxyisobutyryl-CoA hydrolase | (S)-3-Hydroxyisobutyryl-CoA + Water => 3-hydroxy-2-methylpropanoate + Coenzyme A + proton | cytosol | 3.1.2.4 | (g.2775.peg.1377 or g.2775.peg.2269) or (g.2775.peg.1377 or g.2775.peg.2269) | -
HIBD: 3 hydroxyisobutyrate dehydrogenase | 3-hydroxy-2-methylpropanoate + Nicotinamide adenine dinucleotide => 2-methyl-3-oxopropanoate + proton + Nicotinamide adenine dinucleotide - reduced | cytosol | 1.1.1.31 | g.2775.peg.1347 or g.2775.peg.1208 or g.2775.peg.1347 | -
MMSAD1: methylmalonate-semialdehyde dehydrogenase | 2-methyl-3-oxopropanoate + Coenzyme A + Nicotinamide adenine dinucleotide => Carbon dioxide + Nicotinamide adenine dinucleotide - reduced + Propanoyl-CoA | cytosol | 1.2.1.27 | g.2775.peg.1112 or g.2775.peg.1458 | -
3MEBCOADH: 3-methylbutanoyl-CoA:enzyme N6-(dihydrolipoyl)lysine | dihydrolipoamide + Isovaleryl-CoA <=> S-(2-Methylbutanoyl)-dihydrolipoamide + Coenzyme A | cytosol | 2.3.1.168 | g.2775.peg.1734 or g.2775.peg.1910 | -
2MEBCOADH: (S)-2-methylbutanoyl-CoA:enzyme N6-(dihydrolipoyl)lysine S-(2-methylbutanoyl)transferase | 2-methylbutanoyl-CoA(4-) + dihydrolipoamide <=> S-(2-Methylbutanoyl)-dihydrolipoamide + Coenzyme A | cytosol | 2.3.1.168 | g.2775.peg.1734 or g.2775.peg.1910 | -
DHAD1: dihydroxy-acid dehydratase (2,3-dihydroxy-3-methylbutanoate) | (R)-2,3-Dihydroxy-3-methylbutanoate => 3-methyl-2-oxobutanoate + Water | cytosol | 4.2.1.9 | 649754.3.1937.peg | -
3MOBS: 3-methyl-2-oxobutanoate synthase | 3-Carboxy-3-hydroxy-4-methylpentanoate + Coenzyme A + proton <=> 3-methyl-2-oxobutanoate + Acetyl-CoA + Water | cytosol | 2.3.3.13, 4.1.3.12 | 649754.3.512.peg | -
VALTA: Valine Transaminase | 2-Oxoglutarate + L-valine <=> 3-methyl-2-oxobutanoate + L-glutamate | cytosol | 2.6.1.42, 2.6.1.6 | 649754.3.4_18.peg | -
ILETA: Isoleucine Transaminase | 2-Oxoglutarate + L-isoleucine <=> 3-methyl-2-oxopentanoate + L-glutamate | cytosol | 2.6.1.42 | 649754.3.4_18.peg | -
OIVD3: 2-oxoisovalerate dehydrogenase (acylating; 3-methyl-2-oxopentanoate) | 3-methyl-2-oxopentanoate + Coenzyme A + Nicotinamide adenine dinucleotide => 2-methylbutanoyl-CoA(4-) + Carbon dioxide + Nicotinamide adenine dinucleotide - reduced | cytosol | 1.2.1.25 | - | -
LEUTA: Leucine Transaminase | 2-Oxoglutarate + L-leucine <=> 4-methyl-2-oxopentanoate + L-glutamate | cytosol | 2.6.1.42, 2.6.1.6, 2.6.1.67 | 649754.3.4_18.peg | -
DHLCOALT: 2-methylpropanoyl-coa[c]:enzyme N6-(dihydrolipoyl)lysine | dihydrolipoamide + isobutyryl-CoA(4-) <=> S-(2-Methylpropanoyl)-dihydrolipoamide + Coenzyme A | cytosol | 2.3.1.168 | g.2775.peg.1910 or g.2775.peg.1734 | -
IPMD2: (2R,3S)-3-methylmalate:NAD+ oxidoreductase | D-erythro-3-Methylmalate + Nicotinamide adenine dinucleotide => 2-Oxobutanoate + Carbon dioxide + Nicotinamide adenine dinucleotide - reduced | cytosol | - | 649754.3.1945.peg | -
ACHBPL: (S)-2-Aceto-2-hydroxybutanoate pyruvate-lyase (carboxylating) | 2-Oxobutanoate + Hydroxy ethyl Thiamin diphosphate <=> (S)-2-Aceto-2-hydroxybutanoate + Thiamine diphosphate | cytosol | 2.2.1.6 | 649754.3.1939_6.peg or 649754.3.1940_7.peg | -
2AHBUTI: (S)-2-Aceto-2-hydroxybutanoate isomerase | (S)-2-Aceto-2-hydroxybutanoate <=> (R)-3-Hydroxy-3-methyl-2-oxopentanoate | cytosol | 1.1.1.86, 5.4.99.3 | g.2775.peg.1973 or g.2775.peg.1973 | -
23DHMPO: (R)-2,3-Dihydroxy-3-methylpentanoate:NADP+ oxidoreductase | (R)-2,3-Dihydroxy-3-methylpentanoate + Nicotinamide adenine dinucleotide phosphate <=> (R)-3-Hydroxy-3-methyl-2-oxopentanoate + proton + Nicotinamide adenine dinucleotide phosphate - reduced | cytosol | 1.1.1.86 | g.2775.peg.1973 or g.2775.peg.1973 | -
KARA2: ketol-acid reductoisomerase (2-Acetolactate) | (S)-2-Aceto-2-hydroxybutanoate + proton + Nicotinamide adenine dinucleotide phosphate - reduced <=> (R)-2,3-Dihydroxy-3-methylpentanoate + Nicotinamide adenine dinucleotide phosphate | cytosol | 1.1.1.86 | 649754.3.1941.peg | -
DHAD2: Dihydroxy-acid dehydratase (2,3-dihydroxy-3-methylpentanoate) | (R)-2,3-Dihydroxy-3-methylpentanoate => 3-methyl-2-oxopentanoate + Water | cytosol | 4.2.1.9 | 649754.3.1937.peg | -
ACLS_a: pyruvatethiamin diphosphate acetaldehydetransferase | proton + Pyruvate + Thiamine diphosphate => Carbon dioxide + Hydroxy ethyl Thiamin diphosphate | cytosol | 2.2.1.6 | 649754.3.peg.1939 or 649754.3.peg.1940 | -
ACLS_b: 2-Acetolactate pyruvate-lyase (carboxylating) | (S)-2-Acetolactate + Thiamine diphosphate <=> Hydroxy ethyl Thiamin diphosphate + Pyruvate | cytosol | 2.2.1.6 | 649754.3.1939_6.peg or 649754.3.1940_7.peg | -
LPAMS: Lipoamide synthase | S-Acetyldihydrolipoamide + Thiamine diphosphate => Hydroxy ethyl Thiamin diphosphate + lipoamide | cytosol | 1.2.4.1 | g.2775.peg.1846 | -
IPMDr: 3-isopropylmalate dehydrogenase (EC 1.1.1.85) | 3-Carboxy-2-hydroxy-4-methylpentanoate + Nicotinamide adenine dinucleotide <=> 3-Carboxy-4-methyl-2-oxopentanoate + proton + Nicotinamide adenine dinucleotide - reduced | cytosol | 1.1.1.85 | 649754.3.1945.peg | -
OMCDC: 2-Oxo-4-methyl-3-carboxypentanoate decarboxylation | 3-Carboxy-4-methyl-2-oxopentanoate + proton => 4-methyl-2-oxopentanoate + Carbon dioxide | cytosol | 1.1.1.85 | - | -
IPPMIa: 3-isopropylmalate dehydratase | 3-Carboxy-2-hydroxy-4-methylpentanoate <=> 2-Isopropylmaleate + Water | cytosol | 4.2.1.33 | 649754.3.1993_15.peg or 649754.3.1994_16.peg | -
IPPMIb: 2-isopropylmalate hydratase | 2-Isopropylmaleate + Water <=> 3-Carboxy-3-hydroxy-4-methylpentanoate | cytosol | 4.2.1.33 | 649754.3.1993_15.peg or 649754.3.1994_16.peg | -
KARA1: ketol-acid reductoisomerase (2,3-dihydroxy-3-methylbutanoate) | (R)-2,3-Dihydroxy-3-methylbutanoate + Nicotinamide adenine dinucleotide phosphate <=> (S)-2-Acetolactate + proton + Nicotinamide adenine dinucleotide phosphate - reduced | cytosol | 1.1.1.86 | 649754.3.1941.peg | -
ALACI: (S)-2-Acetolactate isomerase | (S)-2-Acetolactate <=> 2-Oxo-3-hydroxyisovalerate | cytosol | 5.4.99.3, 1.1.1.86 | 649754.3.1941.peg | -
KARA3: ketol-acid reductoisomerase (2,3-dihydroxy-3-methylbutanoate) | (R)-2,3-Dihydroxy-3-methylbutanoate + Nicotinamide adenine dinucleotide phosphate <=> 2-Oxo-3-hydroxyisovalerate + proton + Nicotinamide adenine dinucleotide phosphate - reduced | cytosol | 1.1.1.86 | 649754.3.1941.peg | -
MACCOAT: 2-Methylacetyl-CoA thiolase | 2-methylacetoacetyl-CoA(4-) + Coenzyme A => Acetyl-CoA + Propanoyl-CoA | cytosol | 2.3.1.16 | g.2775.peg.1493 or g.2775.peg.2198 or g.2775.peg.2455 | -
MMSAD3: methylmalonate-semialdehyde dehydrogenase (malonic semialdehyde) | Coenzyme A + 3-oxopropanoate + Nicotinamide adenine dinucleotide => Acetyl-CoA + Carbon dioxide + Nicotinamide adenine dinucleotide - reduced | cytosol | 1.2.1.27 | g.2775.peg.1112 or g.2775.peg.1458 | -
OCOAT1: 3-oxoacid CoA-transferase (Succinyl-CoA: acetoacetate) | Acetoacetate + Succinyl-CoA => Acetoacetyl-CoA + Succinate | cytosol | 2.8.3.5 | g.2775.peg.2457 | -

Genes: g.2775.peg.1973, g.2775.peg.1734, g.2775.peg.1910, g.2775.peg.1377, g.2775.peg.2269, 649754.3.512.peg, 649754.3.1939_6.peg, 649754.3.1940_7.peg, 649754.3.peg.1939, 649754.3.peg.1940, 649754.3.1941.peg, 649754.3.1937.peg, g.2775.peg.1347, g.2775.peg.1208, 649754.3.4_18.peg, 649754.3.1945.peg, 649754.3.1993_15.peg, 649754.3.1994_16.peg, g.2775.peg.1846, g.2775.peg.1493, g.2775.peg.2198, g.2775.peg.2455, g.2775.peg.1112, g.2775.peg.1458, g.2775.peg.2457